Pathway: Quorum sensing - Aminobacter niigataensis
KEGG pathway anj02024
Organism: Aminobacter niigataensis (Prokaryotes > Bacteria > Alphaproteobacteria > Aminobacter)
The steps and any description are KEGG's general ones. This genome's genes are matched to them by orthology.
Class: Cellular Processes > Cellular community - prokaryotes

Quorum sensing (QS) is a regulatory system that allows bacteria to share information about cell density and adjust gene expression accordingly. All QS bacteria produce and release chemical signal molecules called autoinducers (AIs) that increase in concentration as a function of cell density. The most commonly studied AIs belong to one of the following three categories: acylated homoserine lactones, also referred to as AI-1, used by Gram-negative bacteria; peptide signals, used by Gram-positive bacteria; and AI-2, used by both Gram-negative and Gram-positive bacteria. QS can be divided into at least 4 steps: production of AIs by the bacterial cell; release of AIs, either actively or passively, into the surrounding environment; recognition of AIs by specific receptors; and leading to changes in gene regulation once they exceed a threshold concentration. The processes controlled by QS include virulence, competence, conjugation, antibiotic production, motility, sporulation, and biofilm formation.

[Interactions and regulation (reference wiring, genes placed by orthology)]
* AMD1_0514 [crp] induces expression of AMD1_0272 [zur].

[Genes]
* hfq (AMD1_3334): RNA-binding protein Hfq [K03666]
* aroH (AMD1_3197): Phospho-2-dehydro-3-deoxyheptonate aldolase [K01626; EC 2.5.1.54]
* AMD1_2799: Phenazine biosynthesis protein PhzF [K06998; EC 5.3.3.17]
* kdpE (AMD1_0121): DNA-binding transcriptional activator KdpE [K07667]
* lsrC (AMD1_PA0239): Autoinducer 2 import system permease protein LsrC [K10556]
* luxR (AMD1_3088): Transcriptional activator protein LuxR [K18098]
* trbB (AMD1_0950): putative conjugal transfer protein TrbB [K20527; EC 7.4.2.8]
* trbB (AMD1_3037): Conjugal transfer protein TrbB [K20527; EC 7.4.2.8]
* AMD1_0951: Conjugative transfer protein TrbC [K20528]
* AMD1_3036: Conjugative transfer protein TrbC [K20528]
* AMD1_0952: Type IV secretion system protein VirB3 [K20529]
* AMD1_3035: Type IV secretory pathway, VirB3-like protein [K20529]
* AMD1_0953: Conjugal transfer protein TrbE [K20530; EC 7.4.2.8]
* AMD1_3034: Conjugal transfer ATPase TrbE [K20530; EC 7.4.2.8]
* AMD1_0954: Conjugative transfer protein TrbJ [K20266]
* AMD1_3033: Conjugative transfer protein TrbJ [K20266]
* AMD1_0956: Conjugative transfer protein TrbL [K07344]
* AMD1_3031: Conjugative transfer protein TrbL [K07344]
* AMD1_0957: Conjugative transfer protein TrbF [K20531]
* AMD1_3030: Conjugative transfer protein TrbF [K20531]
* AMD1_0958: Conjugal transfer protein TrbG [K20532]
* AMD1_3029: P-type conjugative transfer protein TrbG [K20532]
* AMD1_0959: Conjugal transfer protein TraI [K20533]
* AMD1_3028: Conjugal transfer protein TraI [K20533]
* AMD1_0331: ABC transporter, periplasmic spermidine putrescine-binding protein potD (TC_3.A.1.11.1) [K02055]
* AMD1_1975: 2-aminoethylphosphonate ABC transporter substrate-binding protein [K02055]
* ydcS (AMD1_1982): putative ABC transporter periplasmic binding protein/polyhydroxybutyrate synthase [K02055]
* AMD1_4017: conserved protein of unknown function [K02055]
* AMD1_PA0099: ABC transporter, periplasmic spermidine putrescine-binding protein potD (TC_3.A.1.11.1) [K02055]
* potD (AMD1_PA0129): Spermidine/putrescine-binding periplasmic protein [K02055]
* AMD1_0328: Putative ABC transporter permease [K02053]
* AMD1_1977: Thiamin ABC transporter, transmembrane component [K02053]
* ydcV (AMD1_1985): putative ABC transporter membrane subunit YdcV [K02053]
* ydcV (AMD1_PA0097): Inner membrane ABC transporter permease protein YdcV [K02053]
* AMD1_PA0132: Spermidine Putrescine ABC transporter permease component potC (TC_3.A.1.11.1) [K02053]
* potB (AMD1_0329): Spermidine/putrescine transport system permease protein PotB [K02054]
* cysW (AMD1_1976): Sulfate transport system permease protein CysW [K02054]
* ydcU (AMD1_1984): putative ABC transporter membrane subunit YdcU [K02054]
* potH (AMD1_4018): Putrescine transport system permease protein PotH [K02054]
* potB (AMD1_PA0098): Spermidine/putrescine transport system permease protein PotB [K02054]
* potH (AMD1_PA0131): Putrescine transport system permease protein PotH [K02054]
* potA (AMD1_0330): Spermidine/putrescine import ATP-binding protein PotA [K02052]
* afuC (AMD1_1978): CP4-6 prophage; ABC transporter ATP-binding protein AfuC [K02052]
* ydcT (AMD1_1983): putative ABC transporter ATP-binding protein YdcT [K02052]
* potA (AMD1_PA0096): Spermidine/putrescine import ATP-binding protein PotA [K02052]
* afuC (AMD1_PA0130): CP4-6 prophage; ABC transporter ATP-binding protein AfuC [K02052]
* AMD1_0184: Urea ABC transporter, urea binding protein [K01999]
* amiC (AMD1_0339): Aliphatic amidase expression-regulating protein [K01999]
* AMD1_0472: Leu/Ile/Val-binding protein homolog 6 [K01999]
* AMD1_0509: Peripla_BP_6 domain-containing protein [K01999]
* AMD1_0550: ABC transporter substrate-binding protein [K01999]
* AMD1_0686: Benzoate transport, extracellular ligand-binding receptor [K01999]
* livJ (AMD1_1230): branched chain amino acid/phenylalanine ABC transporter periplasmic binding protein [K01999]
* livK (AMD1_1332): L-leucine/L-phenylalanine ABC transporter periplasmic binding protein [K01999]
* AMD1_1669: Urea ABC transporter, urea binding protein [K01999]
* AMD1_1941: Peripla_BP_6 domain-containing protein [K01999]
* AMD1_2426: Leu/Ile/Val-binding protein homolog 1 [K01999]
* amiC (AMD1_2510): Aliphatic amidase expression-regulating protein [K01999]
* braC (AMD1_3860): Leucine-, isoleucine-, valine-, threonine-, and alanine-binding protein [K01999]
* livJ (AMD1_4357): branched chain amino acid/phenylalanine ABC transporter periplasmic binding protein [K01999]
* amiC (AMD1_4487): Aliphatic amidase expression-regulating protein [K01999]
* AMD1_4800: ABC transporter, periplasmic protein [K01999]
* braC (AMD1_PA0180): Leucine-, isoleucine-, valine-, threonine-, and alanine-binding protein [K01999]
* livH (AMD1_0340): LIV-I protein H [K01997]
* livH (AMD1_0471): LIV-I protein H [K01997]
* livH (AMD1_0511): LIV-I protein H [K01997]
* AMD1_0542: Branched-chain amino acid ABC transporter permease [K01997]
* AMD1_0685: Benzoate transport, inner-membrane translocator [K01997]
* livH (AMD1_1327): branched chain amino acid/phenylalanine ABC transporter membrane subunit LivH [K01997]
* livH (AMD1_1935): LIV-I protein H [K01997]
* livH (AMD1_2511): LIV-I protein H [K01997]
* livH (AMD1_PA0179): LIV-I protein H [K01997]
* AMD1_0341: Leucine/isoleucine/valine transporter permease subunit [K01998]
* AMD1_0470: Leucine/isoleucine/valine transporter permease subunit [K01998]
* AMD1_0510: Leucine/isoleucine/valine transporter permease subunit [K01998]
* AMD1_0541: conserved membrane protein of unknown function [K01998]
* AMD1_0684: Benzoate transport, inner-membrane translocator precursor [K01998]
* AMD1_1328: Branched-chain amino acid transport system permease protein livM (TC 3.A.1.4.1) [K01998]
* AMD1_2512: Leucine/isoleucine/valine transporter permease subunit [K01998]
* AMD1_PA0178: Leucine/isoleucine/valine transporter permease subunit [K01998]
* livG (AMD1_0342): branched chain amino acid/phenylalanine ABC transporter ATP binding subunit LivG [K01995]
* lptB (AMD1_0469): Lipopolysaccharide export system ATP-binding protein LptB [K01995]
* lptB (AMD1_0512): Lipopolysaccharide export system ATP-binding protein LptB [K01995]
* AMD1_0543: ABC transporter domain-containing protein [K01995]
* livG (AMD1_0683): High-affinity branched-chain amino acid transport ATP-binding protein LivG [K01995]
* livF (AMD1_2513): LIV-I protein F [K01995]
* lptB (AMD1_PA0177): Lipopolysaccharide export system ATP-binding protein LptB [K01995]
* livF (AMD1_0343): branched chain amino acid/phenylalanine ABC transporter ATP binding subunit LivF [K01996]
* braG (AMD1_0468): High-affinity branched-chain amino acid transport ATP-binding protein BraG [K01996]
* livF (AMD1_0508): branched chain amino acid/phenylalanine ABC transporter ATP binding subunit LivF [K01996]
* braG (AMD1_0540): High-affinity branched-chain amino acid transport ATP-binding protein BraG [K01996]
* braG (AMD1_0682): High-affinity branched-chain amino acid transport ATP-binding protein BraG [K01996]
* livF (AMD1_1330): branched chain amino acid/phenylalanine ABC transporter ATP binding subunit LivF [K01996]
* livF (AMD1_2514): High-affinity branched-chain amino acid transport ATP-binding protein LivF [K01996]
* livF (AMD1_PA0176): branched chain amino acid/phenylalanine ABC transporter ATP binding subunit LivF [K01996]
* AMD1_0513: Long-chain-fatty-acid--CoA ligase [K01897; EC 6.2.1.3]
* AMD1_5024: Long-chain-fatty-acid--CoA ligase [K01897; EC 6.2.1.3]
* AMD1_0514: transcriptional regulator, Crp/Fnr family [K10914]
* AMD1_0272: Zinc uptake regulation protein ZUR [K09823]
* AMD1_3983: Diaminohydroxyphosphoribosylaminopyrimidine deaminase,5-amino-6-(5-phosphoribosylamino)uracil reductase [K11752; EC 3.5.4.26, 1.1.1.193]
* AMD1_3368: conserved membrane protein of unknown function [K09936]
* AMD1_0163: Oligopeptide ABC transporter, periplasmic oligopeptide-binding protein oppA (TC 3.A.1.5.1) [K15580]
* AMD1_0167: Oligopeptide ABC transporter, periplasmic oligopeptide-binding protein oppA (TC 3.A.1.5.1) [K15580]
* AMD1_4443: Oligopeptide ABC transporter, periplasmic oligopeptide-binding protein oppA (TC 3.A.1.5.1) [K15580]
* oppB (AMD1_0162): murein tripeptide ABC transporter/oligopeptide ABC transporter inner membrane subunit OppB [K15581]
* oppB (AMD1_4442): murein tripeptide ABC transporter/oligopeptide ABC transporter inner membrane subunit OppB [K15581]
* oppC (AMD1_0161): Oligopeptide transport system permease protein OppC [K15582]
* AMD1_4441: Peptide ABC transporter permease [K15582]
* yejF (AMD1_0160): Uncharacterized ABC transporter ATP-binding protein YejF [K10823, K15583]
* dppD (AMD1_0643): dipeptide ABC transporter ATP binding subunit DppD [K15583]
* yejF (AMD1_4440): putative oligopeptide ABC transporter ATP binding subunit [K10823, K15583]
* ddpD (AMD1_PA0229): putative D,D-dipeptide ABC transporter ATP-binding subunit DdpD [K15583]
* ddpA (AMD1_0300): Putative D,D-dipeptide-binding periplasmic protein DdpA [K02035]
* oppA (AMD1_0502): Periplasmic oligopeptide-binding protein [K02035]
* ddpA (AMD1_0646): Putative D,D-dipeptide-binding periplasmic protein DdpA [K02035]
* ddpA (AMD1_1003): Putative D,D-dipeptide-binding periplasmic protein DdpA [K02035]
* AMD1_1270: Putative gluthatione transporter,solute-binding component [K02035]
* AMD1_1289: putative peptide ABC transporter periplasmic-binding protein y4tO [K02035]
* gsiB (AMD1_1660): Glutathione-binding protein GsiB [K02035]
* ddpA (AMD1_1665): Putative D,D-dipeptide-binding periplasmic protein DdpA [K02035]
* hbpA (AMD1_1897): Hemin-binding lipoprotein [K02035]
* ddpA (AMD1_2154): Putative D,D-dipeptide-binding periplasmic protein DdpA [K02035]
* appA (AMD1_2528): Oligopeptide-binding protein AppA [K02035]
* gsiB (AMD1_2547): Glutathione-binding protein GsiB [K02035]
* hbpA (AMD1_2635): Hemin-binding lipoprotein [K02035]
* AMD1_2953: ABC-type dipeptide transport system, periplasmic component [K02035]
* appA (AMD1_3410): Oligopeptide-binding protein AppA [K02035]
* hbpA (AMD1_3481): Hemin-binding lipoprotein [K02035]
* ddpA (AMD1_3921): Putative D,D-dipeptide-binding periplasmic protein DdpA [K02035]
* hbpA (AMD1_4615): Hemin-binding lipoprotein [K02035]
* dppA (AMD1_5017): Dipeptide-binding protein [K02035]
* ddpA (AMD1_PA0226): Putative D,D-dipeptide-binding periplasmic protein DdpA [K02035]
* gsiC (AMD1_0299): Glutathione transport system permease protein GsiC [K02033]
* oppB (AMD1_0501): Oligopeptide transport system permease protein OppB [K02033]
* ddpB (AMD1_1002): putative D,D-dipeptide ABC transporter membrane subunit DdpB [K02033]
* gsiC (AMD1_1269): Glutathione transport system permease protein GsiC [K02033]
* gsiC (AMD1_1291): glutathione ABC transporter membrane subunit GsiC [K02033]
* dppB (AMD1_1661): Dipeptide transport system permease protein DppB [K02033]
* gsiC (AMD1_1896): Glutathione transport system permease protein GsiC [K02033]
* dppB (AMD1_2527): Dipeptide transport system permease protein DppB [K02033]
* gsiC (AMD1_2546): glutathione ABC transporter membrane subunit GsiC [K02033]
* AMD1_2636: permease protein of oligopeptide ABC transporter [K02033]
* gsiC (AMD1_2952): glutathione ABC transporter membrane subunit GsiC [K02033]
* gsiC (AMD1_3485): Glutathione transport system permease protein GsiC [K02033]
* ddpB (AMD1_3919): putative D,D-dipeptide ABC transporter membrane subunit DdpB [K02033]
* gsiC (AMD1_4614): Glutathione transport system permease protein GsiC [K02033]
* nikB (AMD1_5016): Nickel transport system permease protein NikB [K02033]
* ddpB (AMD1_PA0227): putative D,D-dipeptide ABC transporter membrane subunit DdpB [K02033]
* ddpC (AMD1_0298): Putative D,D-dipeptide transport system permease protein DdpC [K02034]
* oppC (AMD1_0500): Stage 0 sporulation protein KC [K02034]
* ddpC (AMD1_0644): putative D,D-dipeptide ABC transporter membrane subunit DdpC [K02034]
* ddpC (AMD1_1001): putative D,D-dipeptide ABC transporter membrane subunit DdpC [K02034]
* dppC (AMD1_1268): dipeptide ABC transporter membrane subunit DppC [K02034]
* AMD1_1292: putative peptide ABC transporter permease protein y4tQ [K02034]
* gsiD (AMD1_1662): Glutathione transport system permease protein GsiD [K02034]
* gsiD (AMD1_1895): Glutathione transport system permease protein GsiD [K02034]
* dppC (AMD1_2526): dipeptide ABC transporter membrane subunit DppC [K02034]
* ddpC (AMD1_2545): putative D,D-dipeptide ABC transporter membrane subunit DdpC [K02034]
* AMD1_2637: permease protein of dipeptide ABC transporter [K02034]
* gsiD (AMD1_2951): glutathione ABC transporter membrane subunit GsiD [K02034]
* gsiD (AMD1_3484): Glutathione transport system permease protein GsiD [K02034]
* ddpC (AMD1_3918): putative D,D-dipeptide ABC transporter membrane subunit DdpC [K02034]
* dppC (AMD1_4613): dipeptide ABC transporter membrane subunit DppC [K02034]
* AMD1_5015: putative peptide ABC transporter permease protein y4tQ [K02034]
* ddpC (AMD1_PA0228): putative D,D-dipeptide ABC transporter membrane subunit DdpC [K02034]
* oppD (AMD1_0297): Oligopeptide transport ATP-binding protein OppD [K02031]
* oppD (AMD1_0499): murein tripeptide ABC transporter/oligopeptide ABC transporter ATP binding subunit OppD [K02031]
* ddpD (AMD1_1000): putative D,D-dipeptide ABC transporter ATP-binding subunit DdpD [K02031]
* dppD (AMD1_1272): dipeptide ABC transporter ATP binding subunit DppD [K02031]
* gsiA (AMD1_1293): glutathione ABC transporter ATP binding subunit GsiA [K02031]
* dppD (AMD1_1658): dipeptide ABC transporter ATP binding subunit DppD [K02031]
* gsiA (AMD1_1894): Glutathione import ATP-binding protein GsiA [K02031]
* gsiA (AMD1_2525): glutathione ABC transporter ATP binding subunit GsiA [K02031]
* dppD (AMD1_2544): dipeptide ABC transporter ATP binding subunit DppD [K02031]
* gsiA (AMD1_2638): Glutathione import ATP-binding protein GsiA [K02031]
* gsiA (AMD1_2950): glutathione ABC transporter ATP binding subunit GsiA [K02031]
* gsiA (AMD1_3483): Glutathione import ATP-binding protein GsiA [K02031]
* dppD (AMD1_3917): Dipeptide transport ATP-binding protein DppD [K02031]
* oppD (AMD1_4612): murein tripeptide ABC transporter/oligopeptide ABC transporter ATP binding subunit OppD [K02031]
* oppD (AMD1_5014): Stage 0 sporulation protein KD [K02031]
* oppF (AMD1_0296): Stage 0 sporulation protein KE [K02032]
* oppF (AMD1_0498): murein tripeptide ABC transporter/oligopeptide ABC transporter ATP binding subunit OppF [K02032]
* oppF (AMD1_0642): Oligopeptide transport ATP-binding protein OppF [K02032]
* oppF (AMD1_0999): Stage 0 sporulation protein KE [K02032]
* dppF (AMD1_1266): dipeptide ABC transporter ATP binding subunit DppF [K02032]
* oppF (AMD1_1659): murein tripeptide ABC transporter/oligopeptide ABC transporter ATP binding subunit OppF [K02032]
* oppF (AMD1_2543): murein tripeptide ABC transporter/oligopeptide ABC transporter ATP binding subunit OppF [K02032]
* dppF (AMD1_4611): dipeptide ABC transporter ATP binding subunit DppF [K02032]
* nikE (AMD1_5013): Ni(2(+)) ABC transporter ATP binding subunit NikE [K02032]
* yidC (AMD1_5086): Membrane protein insertase YidC [K03217]
* secDF (AMD1_3678): Protein translocase subunit SecDF [K12257]
* secE (AMD1_3554): Protein translocase subunit SecE [K03073]
* AMD1_3305: Preprotein translocase subunit SecG (TC 3.A.5.1.1) [K03075]
* secY (AMD1_3517): Sec translocon subunit SecY [K03076]
* yajC (AMD1_3679): Sec translocon accessory complex subunit YajC [K03210]
* secA (AMD1_1778): protein translocation ATPase [K03070; EC 7.4.2.8]
* ftsY (AMD1_1044): Signal recognition particle receptor FtsY [K03110]
* secB (AMD1_0822): Protein-export protein SecB [K03071]
* ffh (AMD1_0867): signal recognition particle protein component [K03106; EC 3.6.5.4]
